Phosphatidylethanolamine biosynthesis in Leiothrix lutea

Class: Phospholipid metabolism. Proteins placed by automatic annotation (unreviewed entries).

Other members. Genes: Pisd (LEILUT_R00489, A0A7L1ZKV8), Pcyt2 (LEILUT_R07355, A0A7L1ZPK4)
